Protein translocation > nucleus > nucleocytoplasmic transport > nuclear pore complex (NPC) > cytoplasmic filaments > nucleoporin (NUP214)
Tarenaya hassleriana, MapMan bin assignment (PLAZA 5.0)

Identifier: 23.5.1.1.7.1
Parent bin: Protein translocation > nucleus > nucleocytoplasmic transport > nuclear pore complex (NPC) > cytoplasmic filaments

Genes assigned to this bin (1):
- THA.LOC104822690
